Canavanine biosynthesis

Organism: Lathyrus sativus
Source: Plant Reactome R-LST-1119444; GO: amino acid biosynthetic process (GO:0008652)

Inferred computationally, by protein orthology, from the curated rice pathway; names of forms and residue numbers follow that pathway's proteins.

Part of: Amino acid biosynthesis

Steps in order:

1. L-canaline+carbamoyl-phosphate->O-ureidohomoserine+phosphate
Equation: L-canaline + CAP => O-ureidohomoserine + Pi
Compartment: cytosol
Enzyme or catalyst: Homologues of aspartate carbamoyltransferase (LOC_OS08G15030.1), ornithine carbamoyltransferase activity (EC 2.1.3.3)
Where:
  CAP = carbamoyl phosphate(2-)
  Homologues of aspartate carbamoyltransferase (LOC_OS08G15030.1) = any of gene-LATHSAT_LOCUS30226, gene-LATHSAT_LOCUS7997
Leads to: step 2

2. O-ureidohomoserine+L-aspartate+ATP->canavaninosuccinate+AMP+diphosphate
Equation: O-ureidohomoserine + L-Asp + ATP => canavaninosuccinate + AMP + PPi
Compartment: cytosol
Enzyme or catalyst: Homologues of argininosuccinate synthase (LOC_OS12G13320.1), argininosuccinate synthase activity (EC 6.3.4.5)
Where:
  L-Asp = L-aspartate(1-)
  Homologues of argininosuccinate synthase (LOC_OS12G13320.1) = any of gene-LATHSAT_LOCUS19394, gene-LATHSAT_LOCUS16359, gene-LATHSAT_LOCUS8664

Members (5): gene-LATHSAT_LOCUS16359, gene-LATHSAT_LOCUS19394, gene-LATHSAT_LOCUS30226, gene-LATHSAT_LOCUS7997, gene-LATHSAT_LOCUS8664